EMBL GEMs Phormidium ambiguum IAM M 71: Citric Acid Cycle
Organism: Phormidium ambiguum IAM M 71
6 reactions and 7 genes.
The model file names no subsystems; reactions are grouped by the subsystem or pathway that their identifiers have in BiGG, VMH, KEGG or MetaCyc, so a group may be only a fragment of its pathway.

1. Fumarase (FUM), EC 4.2.1.2
   Fumarate + H2O <=> L-Malate  (cytosol)

2. Malate dehydrogenase (MDH), EC 1.1.1.37
   L-Malate + Nicotinamide adenine dinucleotide <=> H+ + Nicotinamide adenine dinucleotide - reduced + Oxaloacetate  (cytosol)
   Genes: WP_073592153.1 or WP_073595166.1

3. Citrate synthase (CS), EC 2.3.3.3
   Acetyl-CoA + H2O + Oxaloacetate => Citrate + Coenzyme A + H+  (cytosol)
   Genes: WP_073592256.1

4. Aconitase (ACONT), EC 4.2.1.3
   Citrate <=> Isocitrate  (cytosol)
   Genes: WP_073596088.1

5. Isocitrate dehydrogenase (NADP) (ICDHyr), EC 1.1.1.42
   Isocitrate + Nicotinamide adenine dinucleotide phosphate <=> 2-Oxoglutarate + CO2 + Nicotinamide adenine dinucleotide phosphate - reduced  (cytosol)
   Genes: WP_073596851.1

6. Succinyl-CoA synthetase (ADP-forming) (SUCOAS), EC 6.2.1.5
   ATP + Coenzyme A + Succinate <=> ADP + Phosphate + Succinyl-CoA  (cytosol)
   Genes: WP_073593224.1 and WP_073595875.1

Genes: WP_073596088.1, WP_073592256.1, WP_073596851.1, WP_073592153.1, WP_073595166.1, WP_073593224.1, WP_073595875.1